Organism: Diaporthe ampelina. Proteins placed by automatic annotation (unreviewed entries).

Sub-pathway: phenylpyruvate from prephenate
Step 1 of 1: prephenate dehydratase (EC 4.2.1.51). Genes: UCDDA912_g06574 (A0A0G2FH57)
  prephenate + H(+) = 3-phenylpyruvate + CO2 + H2O [RHEA:21648]

Pathway: L-phenylalanine biosynthesis (amino-acid biosynthesis) in Diaporthe ampelina.
